TERB1: predicted functional interactions
Reactome functional interaction network. Organism: Homo sapiens.

TERB1 has a predicted functional interaction (classifier score) with TERF1 (0.91).